Steroid biosynthesis in unclassified Christensenellaceae-Catabacteriaceae (metagenomic species pangenome msp_0424)
Subsystem of Gut microbiome atlas model msp_0424, a genome-scale metabolic model of unclassified Christensenellaceae-Catabacteriaceae (metagenomic species pangenome msp_0424). It holds 3 reactions.
The model file names no subsystems; reactions are grouped by the subsystem or pathway that their identifiers have in BiGG, VMH, KEGG or MetaCyc, so a group may be only a fragment of its pathway.

1. S-Adenosyl-L-methionine:zymosterol C-methyltransferase, EC 2.1.1.41
   S-Adenosyl-L-methionine + Zymosterol -> S-Adenosyl-homocysteine + H+ + Fecosterol  (cytosol)

2. S-adenosyl-L-methionine:24-methylenelophenol C-methyltransferase, EC 2.1.1.143
   S-Adenosyl-L-methionine + 24-Methylene lophenol -> S-Adenosyl-homocysteine + H+ + 24-Ethylidene lophenol  (cytosol)

3. rxn07312, EC 2.1.1.41
   S-Adenosyl-L-methionine + Cycloartenol -> S-Adenosyl-homocysteine + H+ + 24-Methylenecycloartanol  (cytosol)